One subsystem of EMBL GEMs Cryobacterium arcticum PAMC 27867, a genome-scale metabolic model of Cryobacterium arcticum PAMC 27867: 13 reactions and 18 genes.
The model file names no subsystems; reactions are grouped by the subsystem or pathway that their identifiers have in BiGG, VMH, KEGG or MetaCyc, so a group may be only a fragment of its pathway.

1. Aspartate kinase, EC 2.7.2.4
   L-Aspartate + ATP <-> 4-Phospho-L-aspartate + ADP  (cytosol)
   Genes: WP_066592643.1

2. Aspartate-semialdehyde dehydrogenase, EC 1.2.1.11
   L-Aspartate 4-semialdehyde + NADP+ + Phosphate <-> 4-Phospho-L-aspartate + H+ + NADPH  (cytosol)
   Genes: WP_066592646.1

3. L-allo-threonine dehydrogenase, EC 1.1.1.381
   L-Allo-threonine + NADP+ <-> L-2-Amino-3-oxobutanoate + H+ + NADPH  (cytosol)
   Genes: WP_066593338.1 or WP_066598407.1

4. Homoserine dehydrogenase (NADPH), EC 1.1.1.3
   L-Homoserine + NADP+ <-> L-Aspartate 4-semialdehyde + H+ + NADPH  (cytosol)
   Genes: WP_066593627.1

5. Dihydrodipicolinate synthase
   L-Aspartate 4-semialdehyde + Pyruvate -> 2,3-Dihydrodipicolinate + H+ + 2 H2O  (cytosol)
   Genes: WP_066594348.1

6. Dihydrodipicolinate reductase (NADPH), EC 1.3.1.26
   2,3-Dihydrodipicolinate + H+ + NADPH -> NADP+ + 2,3,4,5-Tetrahydrodipicolinate  (cytosol)
   Genes: WP_066594336.1

7. Tetrahydrodipicolinate succinylase, EC 2.3.1.117
   H2O + Succinyl-CoA + 2,3,4,5-Tetrahydrodipicolinate -> CoA + N-Succinyl-2-L-amino-6-oxoheptanedioate  (cytosol)
   Genes: WP_066594124.1 or WP_084021189.1

8. Succinyldiaminopimelate transaminase, EC 2.6.1.17
   2-Oxoglutarate + N-Succinyl-LL-2,6-diaminoheptanedioate <-> L-Glutamate + N-Succinyl-2-L-amino-6-oxoheptanedioate  (cytosol)
   Genes: WP_066593923.1

9. Homoserine kinase, EC 2.7.1.39
   ATP + L-Homoserine -> ADP + H+ + O-Phospho-L-homoserine  (cytosol)
   Genes: WP_066593630.1

10. Threonine synthase, EC 4.2.3.1
   H2O + O-Phospho-L-homoserine -> Phosphate + L-Threonine  (cytosol)
   Genes: WP_066599024.1

11. Succinyl-diaminopimelate desuccinylase, EC 3.5.1.18
   H2O + N-Succinyl-LL-2,6-diaminoheptanedioate -> LL-2,6-Diaminoheptanedioate + Succinate  (cytosol)
   Genes: WP_066594125.1 or WP_066595392.1 or WP_066599469.1 or WP_084021239.1

12. Diaminopimelate epimerase, EC 5.1.1.7
   LL-2,6-Diaminoheptanedioate <-> Meso-2,6-Diaminoheptanedioate  (cytosol)
   Genes: WP_066594364.1

13. Diaminopimelate decarboxylase, EC 4.1.1.20
   Meso-2,6-Diaminoheptanedioate + H+ -> CO2 + L-Lysine  (cytosol)
   Genes: WP_084020670.1

Subsystem: Threonine and Lysine Metabolism